Pathway: Phenylalanine metabolism - Citromicrobium sp. JL477
KEGG pathway cij00360
Organism: Citromicrobium sp. JL477 (Prokaryotes > Bacteria > Alphaproteobacteria > Citromicrobium)
The steps and any description are KEGG's general ones. This genome's genes are matched to them by orthology.
Only part of this genome's gene assignments is listed here.
Class: Metabolism > Amino acid metabolism

Reactions:
* 5-Carboxy-2-pentenoyl-CoA => (3S)-3-Hydroxyadipyl-CoA. 5-Carboxy-2-pentenoyl-CoA + H2O <=> (3S)-3-Hydroxyadipyl-CoA (R06942, EC 4.2.1.17). Catalysed by enoyl-CoA hydratase: WG74_04180.
* 2-Phenylacetamide => Phenylacetic acid. 2-Phenylacetamide + H2O <=> Phenylacetic acid + Ammonia (R02540, EC 3.5.1.4). Catalysed by amidase: WG74_07030.
